Organism: Exidia glandulosa HHB12029. Proteins placed by automatic annotation (unreviewed entries).

Sub-pathway: chorismate from D-erythrose 4-phosphate and phosphoenolpyruvate
Step 1 of 7: 3-deoxy-7-phosphoheptulonate synthase (EC 2.5.1.54). Genes: EXIGLDRAFT_716681 (A0A165ISS4)
  D-erythrose 4-phosphate + phosphoenolpyruvate + H2O = 7-phospho-2-dehydro-3-deoxy-D-arabino-heptonate + phosphate [RHEA:14717]
Step 6 of 7: 3-phosphoshikimate 1-carboxyvinyltransferase (EC 2.5.1.19); 3-dehydroquinate synthase (EC 4.2.3.4); 3-dehydroquinate dehydratase (EC 4.2.1.10); shikimate dehydrogenase (NADP(+)) (EC 1.1.1.25); shikimate kinase (EC 2.7.1.71). Genes: EXIGLDRAFT_832440 (A0A165LKT2)
  3-phosphoshikimate + phosphoenolpyruvate = 5-O-(1-carboxyvinyl)-3-phosphoshikimate + phosphate [RHEA:21256]
  7-phospho-2-dehydro-3-deoxy-D-arabino-heptonate = 3-dehydroquinate + phosphate [RHEA:21968]
  3-dehydroquinate = 3-dehydroshikimate + H2O [RHEA:21096]
  shikimate + NADP(+) = 3-dehydroshikimate + NADPH + H(+) [RHEA:17737]
  shikimate + ATP = 3-phosphoshikimate + ADP + H(+) [RHEA:13121]
Step 7 of 7: chorismate synthase (EC 4.2.3.5). Genes: EXIGLDRAFT_715470 (A0A166BKM9)
  5-O-(1-carboxyvinyl)-3-phosphoshikimate = chorismate + phosphate [RHEA:21020]

Pathway: chorismate biosynthesis (metabolic intermediate biosynthesis) in Exidia glandulosa HHB12029.
